(aminomethyl)phosphonate degradation

Organism: Lactococcus lactis 1064-C11
Source: Lactococcus_lactis_1064_C11_PGDB PathoLogic 1.0 (computationally predicted pathway/genome database)

Reaction steps:
1. (aminomethyl)phosphonate + acetyl-CoA => (acetamidomethyl)phosphonate + coenzyme A (EC 2.3.1.280; RXN0-7014)
   enzyme: Aminoalkylphosphonate N-acetyltransferase, encoded by phnO (PPHIGDPK_01117)
2. (acetamidomethyl)phosphonate + ATP => α-D-ribose 1-(acetamidomethylphosphonate) 5-triphosphate + adenine (EC 2.7.8.37; RXN-17954)
   no enzyme is linked to this step in the database
3. α-D-ribose 1-(acetamidomethylphosphonate) 5-triphosphate + H2O => α-D-ribose-1-(2-N-acetamidomethylphosphonate) 5-phosphate + diphosphate + H+ (EC 3.6.1.63; RXN-17955)
   no enzyme is linked to this step in the database
4. S-adenosyl-L-methionine + α-D-ribose-1-(2-N-acetamidomethylphosphonate) 5-phosphate + a reduced two electron carrier => 5-phospho-α-D-ribose 1,2-cyclic phosphate + N-methylacetamide + 5'-deoxyadenosine + L-methionine + H+ + an oxidized electron carrier (EC 4.7.1.1; RXN-17956)
   no enzyme is linked to this step in the database
5. 5-phospho-α-D-ribose 1,2-cyclic phosphate + H2O => H+ + α-D-ribose 1,5-bisphosphate (EC 3.1.4.55; RXN0-6710)
   no enzyme is linked to this step in the database
6. α-D-ribose 1,5-bisphosphate + ATP => 5-phospho-α-D-ribose 1-diphosphate + ADP (EC 2.7.4.23; RXN0-1401)
   no enzyme is linked to this step in the database
7. adenine + 5-phospho-α-D-ribose 1-diphosphate => AMP + diphosphate (EC 2.4.2.7; ADENPRIBOSYLTRAN-RXN)
   enzyme: Adenine phosphoribosyltransferase, encoded by apt (PPHIGDPK_00537)
8. H2O + diphosphate => H+ + 2 phosphate (EC 3.6.1.1; INORGPYROPHOSPHAT-RXN)
   enzyme: Pyrophosphatase PpaX, encoded by ppaX (PPHIGDPK_00027)
   enzyme: Inorganic pyrophosphatase, encoded by ppa (PPHIGDPK_00510)
   enzyme: putative manganese-dependent inorganic pyrophosphatase, encoded by ppaC (PPHIGDPK_00087)
   enzyme: Cobalt-dependent inorganic pyrophosphatase, encoded by PPHIGDPK_02066

Genes (6): phnO, apt, ppaX, ppa, ppaC, PPHIGDPK_02066

Identifier: PWY-7805
Pathway class: Phosphonate Compound Degradation
Evidence: computational
